Chorismate biosynthesis in Psychrobacter piechaudii

Class: Metabolic intermediate biosynthesis. Proteins placed by automatic annotation (unreviewed entries).

Sub-pathway: chorismate from D-erythrose 4-phosphate and phosphoenolpyruvate
Step 1 of 7: 3-deoxy-7-phosphoheptulonate synthase (EC 2.5.1.54). Genes: aroF (A1232T_01629, A0A1R4GWM2)
  D-erythrose 4-phosphate + phosphoenolpyruvate + H2O = 7-phospho-2-dehydro-3-deoxy-D-arabino-heptonate + phosphate [RHEA:14717]
Step 2 of 7: 3-dehydroquinate synthase (EC 4.2.3.4). Genes: aroB (A1232T_00182, A0A1R4GBY3)
  7-phospho-2-dehydro-3-deoxy-D-arabino-heptonate = 3-dehydroquinate + phosphate [RHEA:21968]
Step 3 of 7: 3-dehydroquinate dehydratase (EC 4.2.1.10). Genes: aroQ (A1232T_01532, A0A1R4GVF1)
  3-dehydroquinate = 3-dehydroshikimate + H2O [RHEA:21096]
Step 4 of 7: shikimate dehydrogenase (NADP(+)) (EC 1.1.1.25). Genes: aroE (A1232T_01352, A0A1R4GUR7)
  shikimate + NADP(+) = 3-dehydroshikimate + NADPH + H(+) [RHEA:17737]
Step 5 of 7: shikimate kinase (EC 2.7.1.71). Genes: aroK (A1232T_00183, A0A1R4GCC1)
  shikimate + ATP = 3-phosphoshikimate + ADP + H(+) [RHEA:13121]
Step 6 of 7: 3-phosphoshikimate 1-carboxyvinyltransferase (EC 2.5.1.19). Genes: aroA (A1232T_01435, A0A1R4GV42)
  3-phosphoshikimate + phosphoenolpyruvate = 5-O-(1-carboxyvinyl)-3-phosphoshikimate + phosphate [RHEA:21256]
Step 7 of 7: chorismate synthase (EC 4.2.3.5). Genes: aroC (A1232T_01621, A0A1R4GVL1)
  5-O-(1-carboxyvinyl)-3-phosphoshikimate = chorismate + phosphate [RHEA:21020]
